Organism: Cardamine hirsuta
Source: MapMan bin assignment (PLAZA 5.0)

Genes assigned to this bin (1):
- CARHR179060

MapMan bin: RNA processing > RNA 5'-end capping > CBP80-CBP20 mRNA Cap-Binding complex (CBC) > component CBP20
Identifier: 16.1.3.2
Parent bin: RNA processing > RNA 5'-end capping > CBP80-CBP20 mRNA Cap-Binding complex (CBC)
